L-leucine biosynthesis in Corallococcus sicarius

Class: Amino-acid biosynthesis. Proteins placed by automatic annotation (unreviewed entries).

Sub-pathway: L-leucine from 3-methyl-2-oxobutanoate
Step 4 of 4: branched-chain-amino-acid transaminase (EC 2.6.1.42). Genes: ilvE (D7X12_22685, A0A3A8N8L6)
  L-leucine + 2-oxoglutarate = 4-methyl-2-oxopentanoate + L-glutamate [RHEA:18321]
  L-valine + 2-oxoglutarate = 3-methyl-2-oxobutanoate + L-glutamate [RHEA:24813]
  L-isoleucine + 2-oxoglutarate = (S)-3-methyl-2-oxopentanoate + L-glutamate [RHEA:24801]
